Organism: Rattus norvegicus (translated from human by orthology)

Regulation collected from pathway and interaction resources:
- D4A5V8 acts on [this gene product] [HPRD, PhosphoPoint, SPIKE; PMID 16189514, 16713569]
- Foxp3 regulates transcription of [this gene product] [HTRIdb; PMID 20554955]
- Binding partners, no direction known: A6HEJ9 [HuRI, IntAct; PMID 25416956, 32296183]; A6JLZ9 [HuRI, IntAct; PMID 21516116, 25416956, 32296183]; Coil [HPRD, SPIKE; PMID 16713569]; Mdfi [HPRD, InnateDB, SPIKE; PMID 16189514, 16713569]; Sorbs3 [HPRD, SPIKE; PMID 16189514, 17145710]; Traf2 [HPRD, IntAct, SPIKE; PMID 16189514, 25416956, 16713569]; Zbtb1 [HuRI, IntAct; PMID 20211142, 32296183]; Zbtb2 [HINT, HuRI, IntAct; PMID 33961781, 32296183]

Target: A0A8I6AB68
Identifier: A0A8I6AB68